UDP-N-acetyl-alpha-D-glucosamine biosynthesis in Thermosphaera chiliense

Class: Nucleotide-sugar biosynthesis. Proteins placed by automatic annotation (unreviewed entries).

Sub-pathway: UDP-N-acetyl-alpha-D-glucosamine from N-acetyl-alpha-D-glucosamine 1-phosphate
Step 1 of 1: UDP-N-acetylglucosamine diphosphorylase (EC 2.7.7.23); glucosamine-1-phosphate N-acetyltransferase (EC 2.3.1.157). Genes: IMZ38_00705 (A0A7M1USR6)
  N-acetyl-alpha-D-glucosamine 1-phosphate + UTP + H(+) = UDP-N-acetyl-alpha-D-glucosamine + diphosphate [RHEA:13509]
  alpha-D-glucosamine 1-phosphate + acetyl-CoA = N-acetyl-alpha-D-glucosamine 1-phosphate + CoA + H(+) [RHEA:13725]
